EMBL GEMs Neosynechococcus sphagnicola sy1 CAUP A 1101: Oxidative Phosphorylation
Organism: Neosynechococcus sphagnicola sy1 CAUP A 1101
11 reactions and 8 genes.
The model file names no subsystems; reactions are grouped by the subsystem or pathway that their identifiers have in BiGG, VMH, KEGG or MetaCyc, so a group may be only a fragment of its pathway.

1. ATP synthase (four protons for one ATP) (periplasm), EC 3.6.3.14
   ADP [cytosol] + Phosphate [cytosol] + 4 H+ [periplasm] => ATP [cytosol] + 3 H+ [cytosol] + H2O [cytosol]

2. Calcium transport via ABC system, EC 3.6.3.8
   ATP [cytosol] + H2O [cytosol] + Calcium [extracellular space] => ADP [cytosol] + Calcium [cytosol] + H+ [cytosol] + Phosphate [cytosol]
   Genes: WP_036531426.1

3. Cytochrome oxidase bo3 (ubiquinol-8: 4 protons) (periplasm)
   4 H+ [cytosol] + 0.5 O2 [cytosol] + Ubiquinol-8 [cytosol] => H2O [cytosol] + Ubiquinone-8 [cytosol] + 4 H+ [periplasm]

4. NADH dehydrogenase (ubiquinone-8 )
   H+ + NADH + Ubiquinone-8 => NAD+ + Ubiquinol-8  (cytosol)
   Genes: WP_036530535.1 or WP_036532232.1

5. NADPH Quinone Reductase (Ubiquinone-8)
   H+ + NADPH + Ubiquinone-8 => NADP+ + Ubiquinol-8  (cytosol)
   Genes: WP_036532607.1

6. NAD transhydrogenase, EC 1.6.1.3
   NAD+ + NADPH => NADH + NADP+  (cytosol)
   Genes: (WP_036531309.1 and WP_036531312.1) or (WP_036531309.1 and WP_036531310.1 and WP_036531312.1)

7. QRr
   H+ + NADPH + Ubiquinone => NADP+ + Ubiquinol  (cytosol)
   Genes: WP_036530563.1

8. NAD(P) transhydrogenase, EC 1.6.1.1
   NADH [cytosol] + NADP+ [cytosol] + 2 H+ [extracellular space] => 2 H+ [cytosol] + NAD+ [cytosol] + NADPH [cytosol]
   Genes: WP_036531309.1 and WP_036531312.1

9. NAD(P) transhydrogenase (periplasm), EC 1.6.1.1
   NADH [cytosol] + NADP+ [cytosol] + 2 H+ [periplasm] => 2 H+ [cytosol] + NAD+ [cytosol] + NADPH [cytosol]
   Genes: WP_036531309.1 and WP_036531312.1

10. Trithionate Reductase
   Menaquinol 8 [cytosol] + Trithionate [periplasm] => 4 H+ [cytosol] + Menaquinone 8 [cytosol] + Sulfite [periplasm] + Thiosulfate [periplasm]

11. Thiosulfate Dehydrogenase menaquinone 8  periplasm
   Menaquinol 8 [cytosol] + 2 H+ [periplasm] + Thiosulfate [periplasm] => 2 H+ [cytosol] + Menaquinone 8 [cytosol] + Hydrogen sulfide [periplasm] + Sulfite [periplasm]

Genes: WP_036531426.1, WP_036530535.1, WP_036532232.1, WP_036532607.1, WP_036531309.1, WP_036531312.1, WP_036531310.1, WP_036530563.1